Cyanoamino acid metabolism - Lelliottia jeotgali
KEGG pathway lef00460
Organism: Lelliottia jeotgali (Prokaryotes > Bacteria > Enterobacteria > Lelliottia)
Genes are placed on KEGG's reference pathway by orthology. The organism may not use every step.
Class: Metabolism > Metabolism of other amino acids

[Reactions]
* L-Aspartate => L-Asparagine. ATP + L-Aspartate + Ammonia <=> AMP + Diphosphate + L-Asparagine (R00483, EC 6.3.1.1). Catalysed by aspartate--ammonia ligase: LJPFL01_4253.
* L-Asparagine => L-Aspartate. L-Asparagine + H2O <=> L-Aspartate + Ammonia (R00485, EC 3.5.1.1). Catalysed by L-asparaginase: LJPFL01_1709; L-asparaginase / beta-aspartyl-peptidase: LJPFL01_1388.
* 3-Cyano-L-alanine => gamma-Glutamyl-beta-cyanoalanine. 3-Cyano-L-alanine + L-Glutamate <=> gamma-Glutamyl-beta-cyanoalanine + H2O (R03970, EC 2.3.2.2). Catalysed by gamma-glutamyltranspeptidase / glutathione hydrolase: LJPFL01_0844, LJPFL01_3955.
* 3-Aminopropiononitrile => gamma-Glutamyl-beta-aminopropiononitrile. 3-Aminopropiononitrile + L-Glutamate <=> gamma-Glutamyl-beta-aminopropiononitrile + H2O (R03971, EC 2.3.2.2). Catalysed by gamma-glutamyltranspeptidase / glutathione hydrolase: LJPFL01_0844, LJPFL01_3955.
* Dhurrin => (S)-4-Hydroxymandelonitrile. Dhurrin + H2O <=> (S)-4-Hydroxymandelonitrile + beta-D-Glucose (R10035, EC 3.2.1.21). Catalysed by beta-glucosidase: LJPFL01_2797.
* Glycine <=> L-Serine. 5,10-Methylenetetrahydrofolate + Glycine + H2O <=> Tetrahydrofolate + L-Serine (R00945, EC 2.1.2.1). Catalysed by glycine hydroxymethyltransferase: LJPFL01_3090.
* Prunasin => Mandelonitrile. Prunasin + H2O <=> Mandelonitrile + D-Glucose (R02558, EC 3.2.1.21). Catalysed by beta-glucosidase: LJPFL01_2797.
* Amygdalin => Prunasin. Prunasin + D-Glucose <=> Amygdalin + H2O (R02985, EC 3.2.1.21). Catalysed by beta-glucosidase: LJPFL01_2797.
* Lotaustralin => (2R)-2-Hydroxy-2-methylbutanenitrile. Lotaustralin + H2O <=> (2R)-2-Hydroxy-2-methylbutanenitrile + beta-D-Glucose (R10039, EC 3.2.1.21). Catalysed by beta-glucosidase: LJPFL01_2797.
* Linamarin => Acetone cyanohydrin. Linamarin + H2O <=> Acetone cyanohydrin + beta-D-Glucose (R10040, EC 3.2.1.21). Catalysed by beta-glucosidase: LJPFL01_2797.

[Compounds on the reference map, across all species]
Ammonia; Glycine; L-Aspartate; L-Serine; L-Phenylalanine; L-Tyrosine; L-Cysteine; L-Asparagine; L-Valine; Glutamate; L-Isoleucine; Formamide; Mandelonitrile; Prunasin; Hydrogen cyanide; Alanine; Linamarin; 3-Cyano-L-alanine; Acetone cyanohydrin; N-Hydroxy-L-tyrosine; (E)-2-Methylpropanal oxime; (S)-4-Hydroxymandelonitrile; (E)-4-Hydroxyphenylacetaldoxime; Dhurrin; 3-Aminopropiononitrile; gamma-Glutamyl-beta-cyanoalanine; alpha-Aminopropiononitrile; gamma-Amino-gamma-cyanobutanoate; gamma-Glutamyl-beta-aminopropiononitrile; Amygdalin; Lotaustralin; N,N-Dihydroxy-L-tyrosine; Phenylacetonitrile; (Z)-Phenylacetaldehyde oxime; (2R)-2-Hydroxy-2-methylbutanenitrile; (E)-2-Methylbutanal oxime; N-Hydroxy-L-phenylalanine; (E)-Phenylacetaldoxime; N,N-Dihydroxy-L-phenylalanine; N-Hydroxy-L-isoleucine; N,N-Dihydroxy-L-isoleucine; (Z)-2-Methylbutanal oxime; N-Hydroxy-L-valine; N,N-Dihydroxy-L-valine; (Z)-2-Methylpropanal oxime

[Related pathways]
* Alanine, aspartate and glutamate metabolism; Glycine, serine and threonine metabolism; Cysteine and methionine metabolism; Valine, leucine and isoleucine biosynthesis; Tyrosine metabolism; Phenylalanine metabolism; beta-Alanine metabolism; Selenocompound metabolism; D-Amino acid metabolism; Glutathione metabolism; Nitrogen metabolism
